Cytoskeleton organisation > microtubular network > Kinesin microtubule-based motor protein activities > motor protein (Kinesin-8)
Marchantia polymorpha, MapMan bin assignment (PLAZA 5.0)

Identifier: 20.1.3.7
Parent bin: Cytoskeleton organisation > microtubular network > Kinesin microtubule-based motor protein activities

Genes assigned to this bin (2):
- Mapoly0093s0013
- Mapoly0026s0062
